MapMan bin: Cytoskeleton organisation > microtubular network > Kinesin microtubule-based motor protein activities > motor protein (Kinesin-14)
Species: Tripterygium wilfordii
Database: MapMan bin assignment (PLAZA 5.0)
Identifier: 20.1.3.12
Parent bin: Cytoskeleton organisation > microtubular network > Kinesin microtubule-based motor protein activities

Genes assigned to this bin (27):
TWI38G0999 TWI38G2189 TWI39G1256 TWI77G1015 TWI74G1537 TWI53G1166 TWI53G1155 TWI14G1074 TWI38G0006 TWI36G1075 TWI38G1655 TWI79G1327 TWI15G0349 TWI56G1115 TWI81G0735 TWI32G0986 TWI56G1299 TWI38G2413 TWI56G0333 TWI12G1241 TWI60G0408 TWI31G1431 TWI74G0124 TWI63G0112 TWI60G1186
TWI34G1411 TWI74G0717
